One subsystem of Brevinema_sp__NWS_MAG_00002__testmultiplegenomes_RAST_fbamodel_SEED_model (TheMEMOLab/SalmonMicrobialGenomeAtlas_SMGA), a genome-scale metabolic model of Brevinema sp.: 8 reactions and 6 genes.
The model file names no subsystems; reactions are grouped by the subsystem or pathway that their identifiers have in BiGG, VMH, KEGG or MetaCyc, so a group may be only a fragment of its pathway.

reaction | equation | compartment | EC | gene rule | PMID
ATP:NAD+ 2'-phosphotransferase | ATP + NAD ⇌ NADP + ADP + H+ | cytosol_0 | 2.7.1.23 | Brevinema_sp._NWS_MAG_00002__testmultiplegenomes.RAST.CDS.1214 | -
Nicotinamide ribonucleotide phosphohydrolase | H2O + Nicotinamide ribonucleotide → Phosphate + N-Ribosylnicotinamide | cytosol_0 | 3.1.3.5 | Brevinema_sp._NWS_MAG_00002__testmultiplegenomes.RAST.CDS.603 or Brevinema_sp._NWS_MAG_00002__testmultiplegenomes.RAST.CDS.766 | -
N-Ribosylnicotinamide:orthophosphate ribosyltransferase | Phosphate + N-Ribosylnicotinamide ⇌ H+ + Nicotinamide + Ribose 1-phosphate | cytosol_0 | 2.4.2.1 | Brevinema_sp._NWS_MAG_00002__testmultiplegenomes.RAST.CDS.812 | -
nicotinamide D ribonucleotide diphosphate phospho alpha D ribosyltransferase | PPi + Nicotinamide ribonucleotide ⇌ PRPP + Nicotinamide | cytosol_0 | 2.4.2.12 | Brevinema_sp._NWS_MAG_00002__testmultiplegenomes.RAST.CDS.589 | -
Nicotinate D-ribonucleoside:orthophosphate ribosyltransferase | Phosphate + Nicotinate D-ribonucleoside ⇌ H+ + Niacin + Ribose 1-phosphate | cytosol_0 | 2.4.2.1 | Brevinema_sp._NWS_MAG_00002__testmultiplegenomes.RAST.CDS.812 | -
deamido NAD plus ammonia ligase AMP forming | ATP + NH3 + Deamido-NAD → NAD + PPi + AMP + 2 H+ | cytosol_0 | 6.3.1.5, 6.3.5.1 | Brevinema_sp._NWS_MAG_00002__testmultiplegenomes.RAST.CDS.1035 | -
Nicotinate D-ribonucleotide phosphohydrolase | H2O + Nicotinate ribonucleotide → Phosphate + Nicotinate D-ribonucleoside | cytosol_0 | 3.1.3.5 | Brevinema_sp._NWS_MAG_00002__testmultiplegenomes.RAST.CDS.766 or Brevinema_sp._NWS_MAG_00002__testmultiplegenomes.RAST.CDS.603 | -
ATP beta D ribosylnicotinate 5 phosphotransferase | Nicotinate D-ribonucleoside + ATP → Nicotinate ribonucleotide + H+ + ADP | cytosol_0 | 2.7.1.173, 2.7.1.22 | unknown gene | -

Genes: Brevinema_sp._NWS_MAG_00002__testmultiplegenomes.RAST.CDS.1214, Brevinema_sp._NWS_MAG_00002__testmultiplegenomes.RAST.CDS.766, Brevinema_sp._NWS_MAG_00002__testmultiplegenomes.RAST.CDS.603, Brevinema_sp._NWS_MAG_00002__testmultiplegenomes.RAST.CDS.589, Brevinema_sp._NWS_MAG_00002__testmultiplegenomes.RAST.CDS.812, Brevinema_sp._NWS_MAG_00002__testmultiplegenomes.RAST.CDS.1035

Subsystem: Nicotinate and nicotinamide metabolism